One subsystem of AGORA2 Lactobacillus gastricus PS3, a genome-scale metabolic model of Lactobacillus gastricus PS3, version 2.01: 156 reactions and 22 genes (part 2 of 2).
Reactions are grouped by the subsystem they have in other AGORA2 strains.

82. isotetradecanoyl-phosphatidate cytidylyltransferase, EC 2.7.7.41
   CTP + H+ + 1,2-diisotetradecanoyl-sn-glycerol 3-phosphate (12-methyl-tridecanoyl, iso-C14) -> CDP-1,2-diisotetradecanoylglycerol (12-methyl-tridecanoyl, iso-C14) + Diphosphate  (cytoplasm)
   Genes: g.24613.CDS.1038

83. isotetradecanoyl-CDPdiacylglycerolsn-glycerol-3-phosphate 3-phosphatidyltransferase, EC 2.7.8.5
   CDP-1,2-diisotetradecanoylglycerol (12-methyl-tridecanoyl, iso-C14) + Glycerol 3-phosphate -> CMP + H+ + Phosphatidylglycerophosphate (12-methyltridecanoyl, iso-C14)  (cytoplasm)
   Genes: g.24613.CDS.1538

84. isopentadecanoyl-glycerol-3-phosphate O-acyltransferase, EC 2.3.1.15
   Glycerol 3-phosphate + H+ + fa3coa,Iso-C15:0 CoA Isopentadecanoyl-CoA -> 1-isopentadecanoyl-sn-glycerol 3-phosphate (13-methyl-tetradecanoyl, iso-C15) + CoA  (cytoplasm)
   Genes: g.24613.CDS.1829 and g.24613.CDS.161

85. isopentadecanoyl-1-acylglycerol-3-phosphate O-acyltransferase, EC 2.3.1.51
   1-isopentadecanoyl-sn-glycerol 3-phosphate (13-methyl-tetradecanoyl, iso-C15) + fa3coa,Iso-C15:0 CoA Isopentadecanoyl-CoA -> CoA + H+ + 1,2-diisopentadecanoyl-sn-glycerol 3-phosphate (13-methyl-tetradecanoyl, iso-C15)  (cytoplasm)
   Genes: g.24613.CDS.1428

86. isopentadecanoyl-phosphatidate cytidylyltransferase, EC 2.7.7.41
   CTP + H+ + 1,2-diisopentadecanoyl-sn-glycerol 3-phosphate (13-methyl-tetradecanoyl, iso-C15) -> CDP-1,2-diisopentadecanoylglycerol (13-methyl-tetradecanoyl, iso-C15) + Diphosphate  (cytoplasm)
   Genes: g.24613.CDS.1038

87. isopentadecanoyl-CDPdiacylglycerolsn-glycerol-3-phosphate 3-phosphatidyltransferase, EC 2.7.8.5
   CDP-1,2-diisopentadecanoylglycerol (13-methyl-tetradecanoyl, iso-C15) + Glycerol 3-phosphate -> CMP + H+ + Phosphatidylglycerophosphate (13-methyltetradecanoyl, iso-C15)  (cytoplasm)
   Genes: g.24613.CDS.1538

88. isohexadecanoyl-glycerol-3-phosphate O-acyltransferase, EC 2.3.1.15
   Glycerol 3-phosphate + H+ + fa6coa,Iso-C16:0 CoA Isohexadecanoyl-CoA -> 1-isohexadecanoyl-sn-glycerol 3-phosphate (14-methyl-pentadecanoyl, iso-C16) + CoA  (cytoplasm)
   Genes: g.24613.CDS.161 and g.24613.CDS.1829

89. isohexadecanoyl-1-acylglycerol-3-phosphate O-acyltransferase, EC 2.3.1.51
   1-isohexadecanoyl-sn-glycerol 3-phosphate (14-methyl-pentadecanoyl, iso-C16) + fa6coa,Iso-C16:0 CoA Isohexadecanoyl-CoA -> CoA + H+ + 1,2-diisohexadecanoyl-sn-glycerol 3-phosphate (14-methyl-pentadecanoyl, iso-C16)  (cytoplasm)
   Genes: g.24613.CDS.1428

90. isohexadecanoyl-phosphatidate cytidylyltransferase, EC 2.7.7.41
   CTP + H+ + 1,2-diisohexadecanoyl-sn-glycerol 3-phosphate (14-methyl-pentadecanoyl, iso-C16) -> CDP-1,2-diisohexadecanoylglycerol (14-methyl-pentadecanoyl, iso-C16) + Diphosphate  (cytoplasm)
   Genes: g.24613.CDS.1038

91. isohexadecanoyl-CDPdiacylglycerolsn-glycerol-3-phosphate 3-phosphatidyltransferase, EC 2.7.8.5
   CDP-1,2-diisohexadecanoylglycerol (14-methyl-pentadecanoyl, iso-C16) + Glycerol 3-phosphate -> CMP + H+ + Phosphatidylglycerophosphate (14-methylpentadecanoyl, iso-C16)  (cytoplasm)
   Genes: g.24613.CDS.1538

92. isoheptadecanoyl-glycerol-3-phosphate O-acyltransferase, EC 2.3.1.15
   Glycerol 3-phosphate + fa11coa, Iso-C17:0 CoA Isoheptadecanoyl-CoA -> 1-isoheptadecanoyl-sn-glycerol 3-phosphate (15-methyl-hexadecanoyl, iso-C17) + CoA  (cytoplasm)
   Genes: g.24613.CDS.161 and g.24613.CDS.1829

93. isoheptadecanoyl-1-acylglycerol-3-phosphate O-acyltransferase, EC 2.3.1.51
   1-isoheptadecanoyl-sn-glycerol 3-phosphate (15-methyl-hexadecanoyl, iso-C17) + fa11coa, Iso-C17:0 CoA Isoheptadecanoyl-CoA -> CoA + 1,2-diisoheptadecanoyl-sn-glycerol 3-phosphate (15-methyl-hexadecanoyl, iso-C17)  (cytoplasm)
   Genes: g.24613.CDS.1428

94. isoheptadecanoyl-phosphatidate cytidylyltransferase, EC 2.7.7.41
   CTP + H+ + 1,2-diisoheptadecanoyl-sn-glycerol 3-phosphate (15-methyl-hexadecanoyl, iso-C17) -> CDP-1,2-diisoheptadecanoylglycerol (15-methyl-hexadecanoyl, iso-C17) + Diphosphate  (cytoplasm)
   Genes: g.24613.CDS.1038

95. isoheptadecanoyl-CDPdiacylglycerolsn-glycerol-3-phosphate 3-phosphatidyltransferase, EC 2.7.8.5
   CDP-1,2-diisoheptadecanoylglycerol (15-methyl-hexadecanoyl, iso-C17) + Glycerol 3-phosphate -> CMP + H+ + Phosphatidylglycerophosphate (15-methyl-hexadecanoyl, iso-C17)  (cytoplasm)
   Genes: g.24613.CDS.1538

96. isoheptadecanoyl-Phosphatidylglycerophosphate phosphohydrolase, EC 3.1.3.27
   H2O + Phosphatidylglycerophosphate (15-methyl-hexadecanoyl, iso-C17) -> Phosphatidylglycerol (15-methyl-hexadecanoyl, iso-C17) + phosphate  (cytoplasm)

97. isoheptadecanoyl-CDPdiacylglycerol-serine O-phosphatidyltransferase, EC 2.7.8.8
   CDP-1,2-diisoheptadecanoylglycerol (15-methyl-hexadecanoyl, iso-C17) + L-serine -> CMP + H+ + Phosphatidylserine (15-methyl-hexadecanoyl, iso-C17)  (cytoplasm)

98. isoheptadecanoyl-phosphatidylserine decarboxylase, EC 4.1.1.65
   H+ + Phosphatidylserine (15-methyl-hexadecanoyl, iso-C17) -> CO2 + Phosphatidylethanolamine (15-methyl-hexadecanoyl, iso-C17)  (cytoplasm)

99. isoheptadecanoyl-phosphatidic acid phosphatase, EC 3.1.3.4
   H2O + 1,2-diisoheptadecanoyl-sn-glycerol 3-phosphate (15-methyl-hexadecanoyl, iso-C17) -> 1,2-Diisoheptadecanoyl-sn-glycerol + phosphate  (cytoplasm)

100. isoheptadecanoyl-Diacylglycerol kinase, EC 2.7.1.107
   1,2-Diisoheptadecanoyl-sn-glycerol + ATP -> ADP + H+ + 1,2-diisoheptadecanoyl-sn-glycerol 3-phosphate (15-methyl-hexadecanoyl, iso-C17)  (cytoplasm)
   Genes: g.24613.CDS.270

101. glycerol-3-phosphate cytidylyltransferase, EC 2.7.7.39
   CTP + Glycerol 3-phosphate + H+ -> CDPglycerol + Diphosphate  (cytoplasm)

102. Glycerol-3-Phosphate Dehydrogenase (NAD), EC 1.1.1.94
   Glycerol 3-phosphate + NAD+ <-> Dihydroxyacetone phosphate + H+ + NADH  (cytoplasm)
   Genes: g.24613.CDS.2 or g.24613.CDS.2

103. glycerol-3-phosphate dehydrogenase (NADP), EC 1.1.1.94
   Glycerol 3-phosphate + NADP+ -> Dihydroxyacetone phosphate + H+ + NADPH  (cytoplasm)
   Genes: g.24613.CDS.2 or g.24613.CDS.2

104. Phosphatidylserine syntase (n-C18:0), EC 2.7.8.8
   CDP-1,2-dioctadecanoylglycerol + L-serine -> CMP + H+ + phosphatidylserine (dioctadecanoyl, n-C18:0)  (cytoplasm)

105. Phosphatidylserine decarboxylase (n-C18:0), EC 4.1.1.65
   H+ + phosphatidylserine (dioctadecanoyl, n-C18:0) -> CO2 + phosphatidylethanolamine (dioctadecanoyl, n-C18:0)  (cytoplasm)

106. apolipoprotein N acyl transferase, EC 2.3.1.-
   Acetyl-CoA + H2O + 2,3,4,5-Tetrahydrodipicolinate <-> N Acetyl L 2 amino 6 oxopimelate + CoA  (cytoplasm)
   Genes: 1144300.3.83.peg

107. diacylglycerol kinase (n-C12:0), EC 2.7.1.107
   1,2-Diacyl-sn-glycerol (didodecanoyl, n-C12:0) + ATP -> ADP + H+ + 1,2-didodecanoyl-sn-glycerol 3-phosphate  (cytoplasm)
   Genes: g.24613.CDS.270

108. diacylglycerol kinase (n-C14:0), EC 2.7.1.107
   1,2-Diacyl-sn-glycerol (ditetradecanoyl, n-C14:0) + ATP -> ADP + H+ + 1,2-ditetradecanoyl-sn-glycerol 3-phosphate  (cytoplasm)
   Genes: g.24613.CDS.270

109. diacylglycerol kinase (n-C14:1), EC 2.7.1.107
   1,2-Diacyl-sn-glycerol (ditetradec-7-enoyl, n-C14:1) + ATP -> ADP + H+ + 1,2-ditetradec-7-enoyl-sn-glycerol 3-phosphate  (cytoplasm)
   Genes: g.24613.CDS.270

110. diacylglycerol kinase (n-C16:0), EC 2.7.1.107
   1,2-Diacyl-sn-glycerol (dihexadecanoyl, n-C16:0) + ATP -> ADP + H+ + 1,2-dihexadecanoyl-sn-glycerol 3-phosphate  (cytoplasm)
   Genes: g.24613.CDS.270

111. diacylglycerol kinase (n-C16:1), EC 2.7.1.107
   1,2-Diacyl-sn-glycerol (dihexadec-9-enoyl, n-C16:1) + ATP -> ADP + H+ + 1,2-dihexadec-9-enoyl-sn-glycerol 3-phosphate  (cytoplasm)
   Genes: g.24613.CDS.270

112. diacylglycerol kinase (n-C18:1), EC 2.7.1.107
   1,2-Diacyl-sn-glycerol (dioctadec-11-enoyl, n-C18:1) + ATP -> ADP + H+ + 1,2-dioctadec-11-enoyl-sn-glycerol 3-phosphate  (cytoplasm)
   Genes: g.24613.CDS.270

113. Glycerophosphodiester Phosphodiesterase (Glycerophosphocholine), EC 3.1.4.2, 3.1.4.46
   sn-Glycero-3-phosphocholine + H2O -> Choline + Glycerol 3-phosphate + H+  (cytoplasm)
   Genes: g.24613.CDS.1831

114. Choline Kinase, EC 2.7.1.32
   ATP + Choline -> ADP + choline phosphate(1-) + H+  (cytoplasm)
   Genes: g.24613.CDS.1563

115. anteisopentadecanoyl-Diacylglycerol kinase, EC 2.7.1.107
   1,2-Dianteisopentadecanoyl-sn-glycerol + ATP -> ADP + H+ + 1,2-dianteisopentadecanoyl-sn-glycerol 3-phosphate (12-methyl-tetradecanoyl, anteiso-C15)  (cytoplasm)
   Genes: g.24613.CDS.270

116. isohexadecanoyl-Diacylglycerol kinase, EC 2.7.1.107
   1,2-Diisohexadecanoyl-sn-glycerol + ATP -> ADP + H+ + 1,2-diisohexadecanoyl-sn-glycerol 3-phosphate (14-methyl-pentadecanoyl, iso-C16)  (cytoplasm)
   Genes: g.24613.CDS.270

117. isopentadecanoyl-Diacylglycerol kinase, EC 2.7.1.107
   1,2-Diisopentadecanoyl-sn-glycerol + ATP -> ADP + H+ + 1,2-diisopentadecanoyl-sn-glycerol 3-phosphate (13-methyl-tetradecanoyl, iso-C15)  (cytoplasm)
   Genes: g.24613.CDS.270

118. isotetradecanoyl-Diacylglycerol kinase, EC 2.7.1.107
   1,2-Diisotetradecanoyl-sn-glycerol + ATP -> ADP + H+ + 1,2-diisotetradecanoyl-sn-glycerol 3-phosphate (12-methyl-tridecanoyl, iso-C14)  (cytoplasm)
   Genes: g.24613.CDS.270

119. Lysophospholipase L1 (2-acylglycerophosphoethanolamine, n-C12:0), EC 3.1.1.5
   1-Acyl-sn-glycero-3-phosphoethanolamine (n-C12:0) + H2O -> laurate + sn-Glycero-3-phosphoethanolamine + H+  (cytoplasm)
   Genes: g.24613.CDS.1317 or g.24613.CDS.474 or g.24613.CDS.1002

120. Glycerophosphodiester phosphodiesterase (Glycerophosphoethanolamine), EC 3.1.4.46
   sn-Glycero-3-phosphoethanolamine + H2O -> Ethanolamine + Glycerol 3-phosphate + H+  (cytoplasm)
   Genes: g.24613.CDS.1831

121. Lysophospholipase L1 (2-acylglycerophosphoethanolamine, n-C14:0), EC 3.1.1.5
   1-Acyl-sn-glycero-3-phosphoethanolamine (n-C14:0) + H2O -> sn-Glycero-3-phosphoethanolamine + H+ + tetradecanoate (n-C14:0)  (cytoplasm)
   Genes: g.24613.CDS.1317 or g.24613.CDS.474 or g.24613.CDS.1002

122. Lysophospholipase L1 (2-acylglycerophosphoethanolamine, n-C14:1), EC 3.1.1.5
   1-Acyl-sn-glycero-3-phosphoethanolamine (n-C14:1) + H2O -> sn-Glycero-3-phosphoethanolamine + H+ + tetradecenoate (n-C14:1)  (cytoplasm)
   Genes: g.24613.CDS.1317 or g.24613.CDS.1002 or g.24613.CDS.474

123. Lysophospholipase L1 (2-acylglycerophosphoethanolamine, n-C16:0), EC 3.1.1.5
   1-Acyl-sn-glycero-3-phosphoethanolamine (n-C16:0) + H2O -> sn-Glycero-3-phosphoethanolamine + H+ + Hexadecanoate (n-C16:0)  (cytoplasm)
   Genes: g.24613.CDS.1317 or g.24613.CDS.1002 or g.24613.CDS.474

124. Lysophospholipase L1 (2-acylglycerophosphoethanolamine, n-C16:1), EC 3.1.1.5
   1-Acyl-sn-glycero-3-phosphoethanolamine (n-C16:1) + H2O -> sn-Glycero-3-phosphoethanolamine + H+ + Hexadecenoate (n-C16:1)  (cytoplasm)
   Genes: g.24613.CDS.1317 or g.24613.CDS.474 or g.24613.CDS.1002

125. Lysophospholipase L1 (2-acylglycerophosphoethanolamine, n-C18:0), EC 3.1.1.5
   1-Acyl-sn-glycero-3-phosphoethanolamine (n-C18:0) + H2O -> sn-Glycero-3-phosphoethanolamine + H+ + octadecanoate (n-C18:0)  (cytoplasm)
   Genes: g.24613.CDS.1317 or g.24613.CDS.1002 or g.24613.CDS.474

126. Lysophospholipase L1 (2-acylglycerophosphoethanolamine, n-C18:1), EC 3.1.1.5
   1-Acyl-sn-glycero-3-phosphoethanolamine (n-C18:1) + H2O -> sn-Glycero-3-phosphoethanolamine + H+ + octadecenoate (n-C18:1)  (cytoplasm)
   Genes: g.24613.CDS.1317 or g.24613.CDS.474 or g.24613.CDS.1002

127. Lysophospholipase L1 (2-acylglycerophosphoglycerol, n-C12:0), EC 3.1.1.5
   1-Acyl-sn-glycero-3-phosphoglycerol (n-C12:0) + H2O -> laurate + Glycerophosphoglycerol + H+  (cytoplasm)
   Genes: g.24613.CDS.1317 or g.24613.CDS.1002 or g.24613.CDS.474

128. Glycerophosphodiester phosphodiesterase (Glycerophosphoglycerol), EC 3.1.4.46
   Glycerophosphoglycerol + H2O -> Glycerol 3-phosphate + Glycerol + H+  (cytoplasm)
   Genes: g.24613.CDS.1831

129. Lysophospholipase L1 (2-acylglycerophosphoglycerol, n-C14:0), EC 3.1.1.5
   1-Acyl-sn-glycero-3-phosphoglycerol (n-C14:0) + H2O -> Glycerophosphoglycerol + H+ + tetradecanoate (n-C14:0)  (cytoplasm)
   Genes: g.24613.CDS.1317 or g.24613.CDS.474 or g.24613.CDS.1002

130. Lysophospholipase L1 (2-acylglycerophosphoglycerol, n-C14:1), EC 3.1.1.5
   1-Acyl-sn-glycero-3-phosphoglycerol (n-C14:1) + H2O -> Glycerophosphoglycerol + H+ + tetradecenoate (n-C14:1)  (cytoplasm)
   Genes: g.24613.CDS.1317 or g.24613.CDS.474 or g.24613.CDS.1002

131. Lysophospholipase L1 (2-acylglycerophosphoglycerol, n-C16:0), EC 3.1.1.5
   1-Acyl-sn-glycero-3-phosphoglycerol (n-C16:0) + H2O -> Glycerophosphoglycerol + H+ + Hexadecanoate (n-C16:0)  (cytoplasm)
   Genes: g.24613.CDS.1317 or g.24613.CDS.474 or g.24613.CDS.1002

132. Lysophospholipase L1 (2-acylglycerophosphoglycerol, n-C16:1), EC 3.1.1.5
   1-Acyl-sn-glycero-3-phosphoglycerol (n-C16:1) + H2O -> Glycerophosphoglycerol + H+ + Hexadecenoate (n-C16:1)  (cytoplasm)
   Genes: g.24613.CDS.1317 or g.24613.CDS.474 or g.24613.CDS.1002

133. Lysophospholipase L1 (2-acylglycerophosphoglycerol, n-C18:0), EC 3.1.1.5
   1-Acyl-sn-glycero-3-phosphoglycerol (n-C18:0) + H2O -> Glycerophosphoglycerol + H+ + octadecanoate (n-C18:0)  (cytoplasm)
   Genes: g.24613.CDS.1317 or g.24613.CDS.474 or g.24613.CDS.1002

134. Lysophospholipase L1 (2-acylglycerophosphoglycerol, n-C18:1), EC 3.1.1.5
   1-Acyl-sn-glycero-3-phosphoglycerol (n-C18:1) + H2O -> Glycerophosphoglycerol + H+ + octadecenoate (n-C18:1)  (cytoplasm)
   Genes: g.24613.CDS.1317 or g.24613.CDS.474 or g.24613.CDS.1002

135. Lysophospholipase L2 (2-acylglycerophosphotidate, n-C12:0), EC 3.1.1.5
   2-dodecanoyl-sn-glycerol 3-phosphate + H2O -> laurate + Glycerol 3-phosphate + 2 H+  (cytoplasm)
   Genes: g.24613.CDS.1317 or g.24613.CDS.1002 or g.24613.CDS.474

136. Lysophospholipase L2 (2-acylglycerophosphotidate, n-C14:0), EC 3.1.1.5
   2-tetradecanoyl-sn-glycerol 3-phosphate + H2O -> Glycerol 3-phosphate + 2 H+ + tetradecanoate (n-C14:0)  (cytoplasm)
   Genes: g.24613.CDS.1317 or g.24613.CDS.474 or g.24613.CDS.1002

137. Lysophospholipase L2 (2-acylglycerophosphotidate, n-C14:1), EC 3.1.1.5
   2-tetradec-7-enoyl-sn-glycerol 3-phosphate + H2O -> Glycerol 3-phosphate + 2 H+ + tetradecenoate (n-C14:1)  (cytoplasm)
   Genes: g.24613.CDS.1317 or g.24613.CDS.1002 or g.24613.CDS.474

138. Lysophospholipase L2 (2-acylglycerophosphotidate, n-C16:0), EC 3.1.1.5
   2-hexadecanoyl-sn-glycerol 3-phosphate + H2O -> Glycerol 3-phosphate + 2 H+ + Hexadecanoate (n-C16:0)  (cytoplasm)
   Genes: g.24613.CDS.1317 or g.24613.CDS.1002 or g.24613.CDS.474

139. Lysophospholipase L2 (2-acylglycerophosphotidate, n-C16:1), EC 3.1.1.5
   2-hexadec-9-enoyl-sn-glycerol 3-phosphate + H2O -> Glycerol 3-phosphate + 2 H+ + Hexadecenoate (n-C16:1)  (cytoplasm)
   Genes: g.24613.CDS.1317 or g.24613.CDS.1002 or g.24613.CDS.474

140. Lysophospholipase L2 (2-acylglycerophosphotidate, n-C18:0), EC 3.1.1.5
   2-octadecanoyl-sn-glycerol 3-phosphate + H2O -> Glycerol 3-phosphate + 2 H+ + octadecanoate (n-C18:0)  (cytoplasm)
   Genes: g.24613.CDS.1317 or g.24613.CDS.1002 or g.24613.CDS.474

141. Lysophospholipase L2 (2-acylglycerophosphotidate, n-C18:1), EC 3.1.1.5
   2-octadec-11-enoyl-sn-glycerol 3-phosphate + H2O -> Glycerol 3-phosphate + 2 H+ + octadecenoate (n-C18:1)  (cytoplasm)
   Genes: g.24613.CDS.1317 or g.24613.CDS.474 or g.24613.CDS.1002

142. Lysophospholipase L2 (2-acylglycerophosphoethanolamine, n-C12:0), EC 3.1.1.5
   2-Acyl-sn-glycero-3-phosphoethanolamine (n-C12:0) + H2O -> laurate + sn-Glycero-3-phosphoethanolamine + H+  (cytoplasm)
   Genes: g.24613.CDS.1317 or g.24613.CDS.474 or g.24613.CDS.1002

143. Lysophospholipase L2 (2-acylglycerophosphoethanolamine, n-C14:0), EC 3.1.1.5
   2-Acyl-sn-glycero-3-phosphoethanolamine (n-C14:0) + H2O -> sn-Glycero-3-phosphoethanolamine + H+ + tetradecanoate (n-C14:0)  (cytoplasm)
   Genes: g.24613.CDS.1317 or g.24613.CDS.474 or g.24613.CDS.1002

144. Lysophospholipase L2 (2-acylglycerophosphoethanolamine, n-C14:1), EC 3.1.1.5
   2-Acyl-sn-glycero-3-phosphoethanolamine (n-C14:1) + H2O -> sn-Glycero-3-phosphoethanolamine + H+ + tetradecenoate (n-C14:1)  (cytoplasm)
   Genes: g.24613.CDS.1317 or g.24613.CDS.1002 or g.24613.CDS.474

145. Lysophospholipase L2 (2-acylglycerophosphoethanolamine, n-C16:0), EC 3.1.1.5
   2-Acyl-sn-glycero-3-phosphoethanolamine (n-C16:0) + H2O -> sn-Glycero-3-phosphoethanolamine + H+ + Hexadecanoate (n-C16:0)  (cytoplasm)
   Genes: g.24613.CDS.1317 or g.24613.CDS.1002 or g.24613.CDS.474

146. Lysophospholipase L2 (2-acylglycerophosphoethanolamine, n-C16:1), EC 3.1.1.5
   2-Acyl-sn-glycero-3-phosphoethanolamine (n-C16:1) + H2O -> sn-Glycero-3-phosphoethanolamine + H+ + Hexadecenoate (n-C16:1)  (cytoplasm)
   Genes: g.24613.CDS.1317 or g.24613.CDS.1002 or g.24613.CDS.474

147. Lysophospholipase L2 (2-acylglycerophosphoethanolamine, n-C18:0), EC 3.1.1.5
   2-Acyl-sn-glycero-3-phosphoethanolamine (n-C18:0) + H2O -> sn-Glycero-3-phosphoethanolamine + H+ + octadecanoate (n-C18:0)  (cytoplasm)
   Genes: g.24613.CDS.1317 or g.24613.CDS.1002 or g.24613.CDS.474

148. Lysophospholipase L2 (2-acylglycerophosphoethanolamine, n-C18:1), EC 3.1.1.5
   2-Acyl-sn-glycero-3-phosphoethanolamine (n-C18:1) + H2O -> sn-Glycero-3-phosphoethanolamine + H+ + octadecenoate (n-C18:1)  (cytoplasm)
   Genes: g.24613.CDS.1317 or g.24613.CDS.474 or g.24613.CDS.1002

149. Lysophospholipase L2 (2-acylglycerophosphoglycerol, n-C12:0), EC 3.1.1.5
   2-Acyl-sn-glycero-3-phosphoglycerol (n-C12:0) + H2O -> laurate + Glycerophosphoglycerol + H+  (cytoplasm)
   Genes: g.24613.CDS.1317 or g.24613.CDS.474 or g.24613.CDS.1002

150. Lysophospholipase L2 (2-acylglycerophosphoglycerol, n-C14:0), EC 3.1.1.5
   2-Acyl-sn-glycero-3-phosphoglycerol (n-C14:0) + H2O -> Glycerophosphoglycerol + H+ + tetradecanoate (n-C14:0)  (cytoplasm)
   Genes: g.24613.CDS.1317 or g.24613.CDS.474 or g.24613.CDS.1002

151. Lysophospholipase L2 (2-acylglycerophosphoglycerol, n-C14:1), EC 3.1.1.5
   2-Acyl-sn-glycero-3-phosphoglycerol (n-C14:1) + H2O -> Glycerophosphoglycerol + H+ + tetradecenoate (n-C14:1)  (cytoplasm)
   Genes: g.24613.CDS.1317 or g.24613.CDS.1002 or g.24613.CDS.474

152. Lysophospholipase L2 (2-acylglycerophosphoglycerol, n-C16:0), EC 3.1.1.5
   2-Acyl-sn-glycero-3-phosphoglycerol (n-C16:0) + H2O -> Glycerophosphoglycerol + H+ + Hexadecanoate (n-C16:0)  (cytoplasm)
   Genes: g.24613.CDS.1317 or g.24613.CDS.1002 or g.24613.CDS.474

153. Lysophospholipase L2 (2-acylglycerophosphoglycerol, n-C16:1), EC 3.1.1.5
   2-Acyl-sn-glycero-3-phosphoglycerol (n-C16:1) + H2O -> Glycerophosphoglycerol + H+ + Hexadecenoate (n-C16:1)  (cytoplasm)
   Genes: g.24613.CDS.1317 or g.24613.CDS.1002 or g.24613.CDS.474

154. Lysophospholipase L2 (2-acylglycerophosphoglycerol, n-C18:0), EC 3.1.1.5
   2-Acyl-sn-glycero-3-phosphoglycerol (n-C18:0) + H2O -> Glycerophosphoglycerol + H+ + octadecanoate (n-C18:0)  (cytoplasm)
   Genes: g.24613.CDS.1317 or g.24613.CDS.474 or g.24613.CDS.1002

155. Lysophospholipase L2 (2-acylglycerophosphoglycerol, n-C18:1), EC 3.1.1.5
   2-Acyl-sn-glycero-3-phosphoglycerol (n-C18:1) + H2O -> Glycerophosphoglycerol + H+ + octadecenoate (n-C18:1)  (cytoplasm)
   Genes: g.24613.CDS.1317 or g.24613.CDS.474 or g.24613.CDS.1002

156. Phosphoethanolamine Cytidyltransferase, EC 2.7.7.14
   CTP + O-phosphonatoethanaminium(1-) + H+ -> CDP-ethanolamine(1-) + Diphosphate  (cytoplasm)
   Genes: g.24613.CDS.600

Subsystem: Glycerophospholipid metabolism